L-asparagine biosynthesis I

Organism: Solanum lycopersicum
Source: TomatoCyc table of 20230103 (computationally predicted pathway/genome database)

Identifier: ASPARAGINE-BIOSYNTHESIS
Pathway class: L-asparagine Biosynthesis
Part of: superpathway of L-asparagine biosynthesis
Linked pathways: L-aspartate -> L-aspartate biosynthesis
Evidence in the reference record: experimental

Summary (from the reference record of this pathway):
In addition to be a building block for protein synthesis, asparagine, along with glutamate, glutamine, and aspartate are used to transport nitrogen through out the plant, and they represent 70% total free amino acids in Arabidopsis. Nitrogen is first assimilated from the soil into glutamine and glutamate via glutamine synthetase and glutamate synthase, and later into aspartate and asparagine via aspartate aminotransferase and asparagine synthetase. There are six genes in Arabidopsis that encode aspartate aminotransferase, two for the cytosolic isoform (ASP2 and ASP4), two (ASP5 and AtAAT) for the chloroplast, one (ASP1) for mitochondrial, and one (ASP3) for peroxisomal. ASP2 encodes the major cytosolic isoform. It is responsible for synthesizing the bulk of aspartate in the light, which supplies the precursor for asparagine synthesis in the dark[PMID 12068109]. The chloroplast, mitochondrial and peroxisomal isoforms, along with malate dehydrogenase, are predicted to be involved in shuttling reducing powers (NADH) between subcellular compartments via the malate-aspartate shuttle[PMID 16623902]. There are three genes in Arabidopsis encoding asparagine synthetase. ASN1 and ASN2 are the predominantly expressed genes, and they are mainly detected in the shoots. ASN1 is indicated to be involved in asparagine synthesis in the dark, for nitrogen storage and transport. ASN2 is predicted to be involved in asparagine synthesis in the light, for protein biosynthesis, or for ammonia detoxification under ammonia rich conditions[PMID 9881155].

Steps:
1. ATP + L-aspartate + L-glutamine + H2O => AMP + diphosphate + L-asparagine + L-glutamate + H+ (EC 6.3.5.4; ASNSYNB-RXN)
   enzyme: asparagine synthetase, encoded by AS1
   enzyme: L-aspartate:L-glutamine amido-ligase (AMP-forming), encoded by Solyc04g055200.3, Solyc05g012200.3, Solyc06g007180.3

Genes (3): AS1, Solyc04g055200, Solyc05g012200
